One subsystem of EMBL GEMs Streptomyces violens NRRL ISP 5597, a genome-scale metabolic model of Streptomyces violens NRRL ISP 5597: 17 reactions and 12 genes.
The model file names no subsystems; reactions are grouped by the subsystem or pathway that their identifiers have in BiGG, VMH, KEGG or MetaCyc, so a group may be only a fragment of its pathway.

1. Alpha amylase, EC 3.2.1.1
   Starch → Dextrin  (extracellular space)
   Genes: WP_030256891.1

2. Aldehyde dehydrogenase  propanal  NAD
   H2O + NAD+ + Propanal → 2 H+ + NADH + Propionate (n-C3:0)  (cytosol)
   Genes: WP_030254031.1 or WP_030260301.1

3. Aldehyde dehydrogenase  aminoacetaldehyde  NAD
   H2O + NAD+ + Aminoacetaldehyde → Glycine + H+ + NADH  (cytosol)
   Genes: WP_030254031.1 or WP_030260301.1

4. Aldehyde dehydrogenase  hexanal  NAD, EC 1.2.1.3, 1.2.1.36, 1.2.1.48
   H2O + NAD+ + Hexanal → 2 H+ + Hexanoate (n-C6:0) + NADH  (cytosol)
   Genes: WP_030254031.1 or WP_030260301.1

5. Beta glucosidase  cellobiose, EC 3.2.1.21, 3.2.1.74
   H2O + Cellobiose → 2 D-Glucose  (extracellular space)
   Genes: WP_051831677.1

6. Beta glucosidase  methyl alpha D glucoside, EC 3.2.1.21
   H2O + Alpha Methyl D glucoside → D-Glucose + Methanol  (extracellular space)
   Genes: WP_051831677.1

7. Beta glucosidase, EC 3.2.1.21
   H2O + Beta Methylglucoside → D-Glucose + Methanol  (extracellular space)
   Genes: WP_051831677.1

8. FORAMD, EC 3.5.1.49
   H2O + Formamide → Formate + Ammonium  (cytosol)
   Genes: WP_030255259.1 or WP_030265221.1

9. Galactarate dehydratase, EC 4.2.1.42
   D Galactarate → H2O + 5 Dehydro 4 deoxy D glucarate  (cytosol)
   Genes: WP_030251352.1

10. 5 dehydro 4 deoxyglucarate aldolase, EC 4.1.2.20
   5 Dehydro 4 deoxy D glucarate → Pyruvate + 2 Hydroxy 3 oxopropanoate  (cytosol)

11. 2 hydroxy 3 oxopropionate reductase  NAD, EC 1.1.1, 1.1.1.60
   (R)-Glycerate + NAD+ ⇌ H+ + NADH + 2 Hydroxy 3 oxopropanoate  (cytosol)

12. Glucarate dehydratase, EC 4.2.1.40
   D-Glucarate → H2O + 5 Dehydro 4 deoxy D glucarate  (cytosol)
   Genes: WP_030255658.1

13. Glyoxalate carboligase, EC 4.1.1.47
   2 Glyoxylate + H+ → CO2 + 2 Hydroxy 3 oxopropanoate  (cytosol)
   Genes: WP_037959366.1

14. Gluconokinase, EC 2.7.1.12
   ATP + D Gluconate → 6-Phospho-D-gluconate + ADP + H+  (cytosol)

15. Alpha N arabinofuranosidase
   3 H2O + Alpha L Arabinan → 3 L-Arabinose  (extracellular space)
   Genes: WP_030263802.1

16. Salicin 6 phosphate glucohydrolase, EC 3.2.1.86
   H2O + Salicin 6-phosphate → D-Glucose 6-phosphate + 2 Hydroxymethyl phenol  (cytosol)
   Genes: WP_037958131.1 or WP_051831677.1

17. Tartrate decarboxylase, EC 4.1.1.73
   H+ + L-tartrate → CO2 + (R)-Glycerate  (cytosol)
   Genes: WP_030265143.1

Subsystem: Carbohydrates and related molecules